# Sulfur metabolism - Sulfitobacter albidus
KEGG pathway sual00920
Organism: Sulfitobacter albidus (Prokaryotes > Bacteria > Alphaproteobacteria > Sulfitobacter)
The steps and any description are KEGG's general ones. This genome's genes are matched to them by orthology.
Class: Metabolism > Energy metabolism

## Dimethylsulfoniopropionate (DMSP) degradation, demethylation pathway, DMSP => methanethiol (module M00990, complete in this genome)
Step 1: S,S-Dimethyl-beta-propiothetin => 3-(Methylthio)propanoate. S,S-Dimethyl-beta-propiothetin + Tetrahydrofolate <=> 3-(Methylthio)propanoate + 5-Methyltetrahydrofolate (R10333, EC 2.1.1.269). Catalysed by dimethylsulfoniopropionate demethylase: KDD17_07030.
Step 2: 3-(Methylthio)propanoate => 3-(Methylthio)propanoyl-CoA. ATP + 3-(Methylthio)propanoate + CoA <=> AMP + Diphosphate + 3-(Methylthio)propanoyl-CoA (R10820, EC 6.2.1.44). Catalysed by 3-(methylthio)propionyl---CoA ligase: KDD17_04855.
Step 3: 3-(Methylthio)propanoyl-CoA => 3-(Methylthio)acryloyl-CoA. 3-(Methylthio)propanoyl-CoA + Acceptor <=> 3-(Methylthio)acryloyl-CoA + Reduced acceptor (R11130, EC 1.3.99.41). Catalysed by 3-(methylsulfanyl)propanoyl-CoA dehydrogenase: KDD17_10800.
Step 4: 3-(Methylthio)acryloyl-CoA => Methanethiol + Acetaldehyde. 3-(Methylthio)acryloyl-CoA + 2 H2O <=> Acetaldehyde + Methanethiol + CoA + CO2 (R10936, EC 4.2.1.155). Catalysed by (methylthio)acryloyl-CoA hydratase: KDD17_12510.

## Further reactions
Sulfate <=> Adenylyl sulfate. ATP + Sulfate <=> Diphosphate + Adenylyl sulfate (R00529, EC 2.7.7.4). Catalysed by sulfate adenylyltransferase: KDD17_11105.
3'-Phosphoadenylyl sulfate => Sulfite. Thioredoxin + 3'-Phosphoadenylyl sulfate <=> Thioredoxin disulfide + Sulfite + Adenosine 3',5'-bisphosphate (R02021, EC 1.8.4.8). Catalysed by phosphoadenosine phosphosulfate reductase: KDD17_05540.
Sulfite <=> Hydrogen sulfide. Hydrogen sulfide + 3 NADP+ + 3 H2O <=> Sulfite + 3 NADPH + 3 H+ (R00858, EC 1.8.1.2). Catalysed by sulfite reductase (NADPH) hemoprotein beta-component: KDD17_05545.
L-Serine => O-Acetyl-L-serine. L-Serine + Acetyl-CoA <=> O-Acetyl-L-serine + CoA (R00586, EC 2.3.1.30). Catalysed by serine O-acetyltransferase: cysE (KDD17_05290).
S,S-Dimethyl-beta-propiothetin <=> Dimethyl sulfide + Acrylic acid (R02574, EC 4.4.1.3). Catalysed by dimethylpropiothetin dethiomethylase: KDD17_03395; dimethylpropiothetin dethiomethylase: KDD17_04680.
3'-Phosphoadenylyl sulfate => Adenylyl sulfate. 3'-Phosphoadenylyl sulfate + H2O <=> Adenylyl sulfate + Orthophosphate (R00508, EC 3.1.3.7). Catalysed by 3'(2'), 5'-bisphosphate nucleotidase: cysQ (KDD17_14685).
O-Succinyl-L-homoserine + Hydrogen sulfide => Succinate + L-Homocysteine. O-Succinyl-L-homoserine + Hydrogen sulfide <=> L-Homocysteine + Succinate (R01288, EC 2.5.1.48, 2.5.1.-). Catalysed by cystathionine gamma-synthase: KDD17_04665; O-succinylhomoserine sulfhydrylase: metZ (KDD17_03875).
Sulfite => Sulfate. Sulfite + Quinone + H2O <=> Sulfate + Hydroquinone (R11487, EC 1.8.5.6). Catalysed by sulfite dehydrogenase (quinone) subunit SoeA: KDD17_13280; sulfite dehydrogenase (quinone) subunit SoeB: KDD17_13285; sulfite dehydrogenase (quinone) subunit SoeC: KDD17_13290.
Methanethiol => Dimethyl sulfide. S-Adenosyl-L-methionine + Methanethiol <=> S-Adenosyl-L-homocysteine + Dimethyl sulfide (R11546, EC 2.1.1.334). Catalysed by methanethiol S-methyltransferase: KDD17_10225.
Thiosulfate => Sulfite. Thiosulfate + Cyanide ion <=> Sulfite + Thiocyanate (R01931, EC 2.8.1.1). Catalysed by thiosulfate/3-mercaptopyruvate sulfurtransferase: sseA (KDD17_13505).
L-Homoserine => O-Succinyl-L-homoserine. Succinyl-CoA + L-Homoserine <=> CoA + O-Succinyl-L-homoserine (R01777, EC 2.3.1.46). Catalysed by homoserine O-succinyltransferase/O-acetyltransferase: KDD17_06445.

## Other genes on the map
KDD17_13245: ABC transporter substrate-binding protein [K15551]
KDD17_13235: ABC transporter permease subunit [K15552]
KDD17_13240: ABC transporter ATP-binding protein [K10831; EC 7.6.2.7]
KDD17_06990: cysteine synthase

## Modules complete in this genome
Cysteine biosynthesis, serine => cysteine (M00021)
Dimethylsulfoniopropionate (DMSP) degradation, demethylation pathway, DMSP => methanethiol (M00990)
